# Drug metabolism - other enzymes - Peromyscus maniculatus bairdii (prairie deer mouse)
KEGG pathway pmav00983
Organism: Peromyscus maniculatus bairdii (prairie deer mouse) (Eukaryotes > Animals > Mammals > Rodents)
Genes are placed on KEGG's reference pathway by orthology. The organism may not use every step.
Only part of this genome's gene assignments is listed here.
Class: Metabolism > Xenobiotics biodegradation and metabolism

[Reactions]
Capecitabine (JAN/USP/INN) => 5'-Deoxy-5-fluorocytidine. Capecitabine + H2O <=> 5'-Deoxy-5-fluorocytidine + 1-Pentanol + CO2 (R08220, EC 3.1.1.1). Catalysed by carboxylesterase 1: 102906842.
5'-Deoxy-5-fluorocytidine => Doxifluridine (JP19/INN). 5'-Deoxy-5-fluorocytidine + H2O <=> 5'-Deoxy-5-fluorouridine + Ammonia (R08221, EC 3.5.4.5). Catalysed by cytidine deaminase: Cda (102905275).
Doxifluridine (JP19/INN) => Fluorouracil (JP19/USP/INN). 5'-Deoxy-5-fluorouridine + Orthophosphate <=> 5-FU + 5-Deoxyribose-1-phosphate (R08222, EC 2.4.2.4). Catalysed by thymidine phosphorylase: Tymp (102920189).
Fluorouracil (JP19/USP/INN) => 5,6-Dihydro-5-fluorouracil. 5-FU + NADPH + H+ <=> 5,6-Dihydro-5-fluorouracil + NADP+ (R08226, EC 1.3.1.2). Catalysed by dihydropyrimidine dehydrogenase (NADP+): Dpyd (102921529).
5,6-Dihydro-5-fluorouracil => alpha-Fluoro-beta-ureidopropionic acid. 5,6-Dihydro-5-fluorouracil + H2O <=> alpha-Fluoro-beta-ureidopropionic acid (R08227, EC 3.5.2.2). Catalysed by dihydropyrimidinase: Dpys (102907061).
alpha-Fluoro-beta-ureidopropionic acid => alpha-Fluoro-beta-alanine. alpha-Fluoro-beta-ureidopropionic acid + H2O <=> alpha-Fluoro-beta-alanine + CO2 + Ammonia (R08228, EC 3.5.1.6). Catalysed by beta-ureidopropionase: Upb1 (102925260).
Fluorouracil (JP19/USP/INN) <=> 5-Fluorouridine. 5-FU + alpha-D-Ribose 1-phosphate <=> 5-Fluorouridine + Orthophosphate (R08229, EC 2.4.2.3). Catalysed by uridine phosphorylase: Upp1 (102910621), Upp2 (102913625).
5-Fluorouridine => 5-Fluorouridine monophosphate. 5-Fluorouridine + ATP <=> 5-Fluorouridine monophosphate + ADP (R08232, EC 2.7.1.48). Catalysed by uridine kinase: Uck2 (102913718), Uckl1 (102919762), Uck1 (102927535).
5-Fluorouridine monophosphate => 5-Fluorouridine diphosphate. ATP + 5-Fluorouridine monophosphate <=> ADP + 5-Fluorouridine diphosphate (R11891, EC 2.7.4.14). Catalysed by UMP-CMP kinase: Cmpk1 (102909416).
5-Fluorouridine diphosphate => 5-Fluorodeoxyuridine diphosphate. 5-Fluorodeoxyuridine diphosphate + Thioredoxin disulfide + H2O <=> 5-Fluorouridine diphosphate + Thioredoxin (R11893, EC 1.17.4.1). Catalysed by ribonucleoside-diphosphate reductase subunit M1: Rrm1 (102921298); ribonucleoside-diphosphate reductase subunit M2: Rrm2b (102910782), Rrm2 (102928585).
5-Fluorodeoxyuridine diphosphate => 5-Fluorodeoxyuridine triphosphate. ATP + 5-Fluorodeoxyuridine diphosphate <=> ADP + 5-Fluorodeoxyuridine triphosphate (R11895, EC 2.7.4.6). Catalysed by nucleoside-diphosphate kinase: Nme6 (102903440), Nme7 (102909777), Nme3 (102922939), Nme4 (102925995), 102928554.
5-Fluorodeoxyuridine triphosphate => 5-Fluorodeoxyuridine monophosphate. 5-Fluorodeoxyuridine triphosphate + H2O <=> 5-Fluorodeoxyuridine monophosphate + Diphosphate (R11896, EC 3.6.1.23). Catalysed by dUTP diphosphatase: Dut (102926265).
5-Fluorodeoxyuridine monophosphate => 5-Fluorodeoxyuridine diphosphate. ATP + 5-Fluorodeoxyuridine monophosphate <=> ADP + 5-Fluorodeoxyuridine diphosphate (R11892, EC 2.7.4.14). Catalysed by UMP-CMP kinase: Cmpk1.
5-Fluorouridine diphosphate => 5-Fluorouridine triphosphate. ATP + 5-Fluorouridine diphosphate <=> ADP + 5-Fluorouridine triphosphate (R11894, EC 2.7.4.6). Catalysed by nucleoside-diphosphate kinase: Nme6, Nme7, Nme3, Nme4, 102928554.
Fluorouracil (JP19/USP/INN) <=> Floxuridine (USP/INN). 5-FU + 2-Deoxy-D-ribose 1-phosphate <=> 5-Fluorodeoxyuridine + Orthophosphate (R08230, EC 2.4.2.4). Catalysed by thymidine phosphorylase: Tymp.
Floxuridine (USP/INN) => 5-Fluorodeoxyuridine monophosphate. 5-Fluorodeoxyuridine + ATP <=> 5-Fluorodeoxyuridine monophosphate + ADP (R08233, EC 2.7.1.21). Catalysed by thymidine kinase: Tk1 (102904695), Tk2 (102919785).
Fluorouracil (JP19/USP/INN) => 5-Fluorouridine monophosphate. 5-FU + 5-Phospho-alpha-D-ribose 1-diphosphate <=> 5-Fluorouridine monophosphate + Diphosphate (R08231, EC 2.4.2.10). Catalysed by uridine monophosphate synthetase: Umps (102913153).
Mercaptopurine (INN) => 6-Thiourate. 6-Mercaptopurine + 2 H2O + 2 Oxygen <=> 6-Thiourate + 2 Hydrogen peroxide (R08235, EC 1.17.3.2). Catalysed by xanthine dehydrogenase/oxidase: Xdh (102915304).
Mercaptopurine (INN) => 6-Methylmercaptopurine. 6-Mercaptopurine + S-Adenosyl-L-methionine <=> 6-Methylmercaptopurine + S-Adenosyl-L-homocysteine (R08236, EC 2.1.1.67). Catalysed by thiopurine S-methyltransferase: Tpmt (102911650).
6-Methylmercaptopurine => 6-Methylthiopurine 5'-monophosphate ribonucleotide. 6-Methylmercaptopurine + 5-Phospho-alpha-D-ribose 1-diphosphate <=> 6-Methylthiopurine 5'-monophosphate ribonucleotide + Diphosphate (R08238, EC 2.4.2.8). Catalysed by hypoxanthine phosphoribosyltransferase: Hprt1 (102917340).
Mercaptopurine (INN) => 6-Thioinosine-5'-monophosphate. 6-Mercaptopurine + 5-Phospho-alpha-D-ribose 1-diphosphate <=> 6-Thioinosine-5'-monophosphate + Diphosphate (R08237, EC 2.4.2.8). Catalysed by hypoxanthine phosphoribosyltransferase: Hprt1.
6-Thioinosine-5'-monophosphate => 6-Methylthiopurine 5'-monophosphate ribonucleotide. 6-Thioinosine-5'-monophosphate + S-Adenosyl-L-methionine <=> 6-Methylthiopurine 5'-monophosphate ribonucleotide + S-Adenosyl-L-homocysteine (R08239, EC 2.1.1.67). Catalysed by thiopurine S-methyltransferase: Tpmt.
6-Thioxanthine 5'-monophosphate => 6-Thioguanosine monophosphate. 6-Thioxanthine 5'-monophosphate + ATP + L-Glutamine + H2O <=> 6-Thioguanosine monophosphate + AMP + Diphosphate + L-Glutamate (R08244, EC 6.3.5.2). Catalysed by GMP synthase (glutamine-hydrolysing): Gmps (102913661).
6-Thioguanosine monophosphate => 6-Methylthioguanosine monophosphate. 6-Thioguanosine monophosphate + S-Adenosyl-L-methionine <=> 6-Methylthioguanosine monophosphate + S-Adenosyl-L-homocysteine (R08246, EC 2.1.1.67). Catalysed by thiopurine S-methyltransferase: Tpmt.
6-Mercaptopurine ribonucleoside triphosphate => 6-Thioinosine-5'-monophosphate. 6-Mercaptopurine ribonucleoside triphosphate + H2O <=> 6-Thioinosine-5'-monophosphate + Diphosphate (R08243, EC 3.6.1.66). Catalysed by XTP/dITP diphosphohydrolase: Itpa (102907672).
Tioguanine (INN) => 6-Thioguanosine monophosphate. Thioguanine + 5-Phospho-alpha-D-ribose 1-diphosphate <=> 6-Thioguanosine monophosphate + Diphosphate (R08245, EC 2.4.2.8). Catalysed by hypoxanthine phosphoribosyltransferase: Hprt1.
N-Acetylisoniazid => Isonicotinic acid + Acetylhydrazine. N-Acetylisoniazid + H2O <=> Acetylhydrazine + Isonicotinic acid (R08249, EC 3.1.1.1). Catalysed by carboxylesterase 1: 102906842.
Acetylhydrazine => Hepatotoxins. Acetylhydrazine + NADPH + H+ + Oxygen <=> Hepatotoxins + NADP+ + H2O (R11904, EC 1.14.14.-). Catalysed by cytochrome P450 family 2 subfamily E1: Cyp2e1 (102924223).
Hepatotoxins => R-S-Glutathione. Hepatotoxins + Glutathione <=> R-S-Glutathione (R11905, EC 2.5.1.18). Catalysed by glutathione S-transferase P: 102905900.
Isoniazid (JP19/USP/INN) => Hydrazine + Isonicotinic acid. Isoniazid + H2O <=> Isonicotinic acid + Hydrazine (R08251, EC 3.1.1.1). Catalysed by carboxylesterase 1: 102906842.
Irinotecan (INN) => SN-38. Irinotecan + H2O <=> SN-38 + 1,4'-Bipiperidine-1'-carboxylic acid (R08255, EC 3.1.1.1). Catalysed by carboxylesterase 1: 102906842.
SN38 glucuronide => SN-38. SN38 glucuronide + H2O <=> SN-38 + D-Glucuronate (R08260, EC 3.2.1.31). Catalysed by beta-glucuronidase: Gusb (102910716).
NPC => SN-38. NPC + H2O <=> SN-38 + 4-Amino-1-piperidinecarboxylic acid (R08258, EC 3.1.1.1). Catalysed by carboxylesterase 1: 102906842.
